Protein translocation > nucleus > nucleocytoplasmic transport > cargo receptor activities > export karyopherin (XPO7)
Daucus carota, MapMan bin assignment (PLAZA 5.0)

Identifier: 23.5.1.2.14
Parent bin: Protein translocation > nucleus > nucleocytoplasmic transport > cargo receptor activities

Genes assigned to this bin (2):
- DCAR_022673
- DCAR_013522
